Organism: Ceratophyllum demersum
Source: MapMan bin assignment (PLAZA 5.0)

Genes assigned to this bin (3):
- CDE04G1361
- CDE04G3579
- CDE12G0238

MapMan bin: Solute transport > carrier-mediated transport > MFS superfamily > solute transporter (UNE2)
Identifier: 24.2.2.17
Parent bin: Solute transport > carrier-mediated transport > MFS superfamily
